# LRP8
Organism: Callithrix jacchus

Ligands in cell-cell communication lists:
1. APOE: listed by ConnectomeDB2025; inferred from the human pair; PMID 12167620, 12950167
2. CLU: listed by ConnectomeDB2025; inferred from the human pair; PMID 24381170
3. RELN: listed by ConnectomeDB2025; inferred from the human pair; PMID 10571240, 12167620, 12670700, 12899622
4. SELENOP: listed by ConnectomeDB2025; inferred from the human pair; PMID 37435859
5. SPON1: listed by ConnectomeDB2025; inferred from the human pair; PMID 21488757